A KEGG organism pathway
Organism: Lates calcarifer (barramundi perch) (Eukaryotes > Animals > Fishes > other Teleostei)
Projected from a reference pathway through KEGG orthologs, so not all of it need apply to this organism.

[Genes]
* eef1a1a (108873453): elongation factor 1-alpha 1a [K03231]
* 108884517: elongation factor 1-alpha 1 [K03231]
* eef1a1l3 (108895022): LOW QUALITY PROTEIN: elongation factor 1-alpha-like [K03231]
* 108898906: elongation factor 1-alpha [K03231]
* 108898915: elongation factor 1-alpha [K03231]
* 108898922: elongation factor 1-alpha-like [K03231]
* 108898928: elongation factor 1-alpha [K03231]
* senp2 (108874862): LOW QUALITY PROTEIN: sentrin-specific protease 2 [K03345; EC 3.4.22.68]
* nmd3 (108900928): 60S ribosomal export protein NMD3 [K07562]
* ran (108878285): GTP-binding nuclear protein Ran [K07936]
* 108884494: LOW QUALITY PROTEIN: nucleoprotein TPR-like [K09291]
* tprb (108896735): LOW QUALITY PROTEIN: translocated promoter region b, nuclear basket protein [K09291]
* 108877636: SUMO-conjugating enzyme UBC9 [K10577]
* ube2ib (108886754): SUMO-conjugating enzyme UBC9-A [K10577]
* sumo1 (108873147): small ubiquitin-related modifier 1 [K12160]
* sumo3a (108874936): small ubiquitin-related modifier 3-like [K12160]
* sumo2a (108875843): small ubiquitin like modifier 2a [K12160]
* 108880226: small ubiquitin-related modifier 2 [K12160]
* sumo3b (108901088): small ubiquitin-related modifier 3 [K12160]
* ranbp2 (108900555): LOW QUALITY PROTEIN: ranBP2-like and GRIP domain-containing protein 3 [K12172; EC 2.3.2.-]
* ddx39b (108896383): DEAD (Asp-Glu-Ala-Asp) box polypeptide 39B isoform X1 [K12812; EC 5.6.2.7]
* acin1a (108883933): apoptotic chromatin condensation inducer in the nucleus [K12875]
* acin1b (108903047): apoptotic chromatin condensation inducer 1b [K12875]
* rbm8a (108899514): RNA-binding protein 8A [K12876]
* magoh (108878925): protein mago nashi homolog [K12877]
* 108901682: protein mago nashi homolog [K12877]
* thoc1 (108883338): THO complex subunit 1 [K12878]
* thoc2 (108893425): THO complex subunit 2 [K12879]
* thoc3 (108874587): THO complex subunit 3 [K12880]
* alyref (108881046): THO complex subunit 4 [K12881]
* 108884547: THO complex subunit 4 [K12881]
* ncbp1 (108885317): nuclear cap-binding protein subunit 1 [K12882]
* ncbp2 (108876649): nuclear cap-binding protein subunit 2 [K12883]
* eif4a3 (108882299): eukaryotic initiation factor 4A-III [K13025; EC 5.6.2.7]
* pnn (108896160): pinin [K13114]
* snupn (108883034): snurportin-1 [K13151]
* srrm1 (108897984): LOW QUALITY PROTEIN: serine/arginine repetitive matrix protein 1 [K13171]
* thoc5 (108878735): THO complex subunit 5 homolog [K13174]
* thoc6 (108891025): THO complex subunit 6 homolog [K13175]
* thoc7 (108899666): THO complex subunit 7 homolog [K13176]
* sec13 (108901479): LOW QUALITY PROTEIN: protein SEC13 homolog [K14004]
* nxf1a (108872558): nuclear RNA export factor 1 isoform X1 [K14284]
* nxt2 (108882777): NTF2-related export protein 2 [K14285]
* xpot (108882414): exportin-T [K14288]
* 108880393: exportin-5 [K14289]
* xpo1a (108882517): exportin-1 [K14290]
* xpo1b (108895727): exportin-1 isoform X1 [K14290]
* phax (108897467): phosphorylated adapter RNA export protein [K14291]
* kpnb1 (108873261): importin subunit beta-1 [K14293]
* pym1 (108890502): partner of Y14 and mago [K14294]
* nup50 (108890151): nuclear pore complex protein Nup50 [K14295]
* nup153 (108898143): LOW QUALITY PROTEIN: nuclear pore complex protein Nup153 [K14296]
* nup98 (108891318): nuclear pore complex protein Nup98-Nup96 isoform X1 [K14297]
* rae1 (108885621): mRNA export factor isoform X1 [K14298]
* seh1l (108876293): nucleoporin SEH1 isoform X1 [K14299]
* nup133 (108882508): nuclear pore complex protein Nup133 [K14300]
* nup107 (108880254): LOW QUALITY PROTEIN: nuclear pore complex protein Nup107 [K14301]
* 108895891: LOW QUALITY PROTEIN: nuclear pore complex protein Nup107 [K14301]
* nup37 (108897569): nucleoporin Nup37 [K14302]
* nup160 (108891733): nuclear pore complex protein Nup160 [K14303]
* nup85 (108880174): nuclear pore complex protein Nup85 isoform X1 [K14304]
* nup43 (108888904): LOW QUALITY PROTEIN: nucleoporin Nup43 [K14305]
* nup62l (108888692): nucleoporin 62 like [K14306]
* nup58 (108900777): nucleoporin p58/p45 isoform X1 [K14307]
* nup54 (108874074): nucleoporin p54 isoform X2 [K14308]
* nup93 (108901884): nuclear pore complex protein Nup93 [K14309]
* nup205 (108901814): nuclear pore complex protein Nup205 [K14310]
* nup188 (108874016): nucleoporin NUP188 [K14311]
* nup155 (108888960): nuclear pore complex protein Nup155 isoform X1 [K14312]
* nup35 (108897623): nucleoporin NUP35 isoform X1 [K14313]
* nup210 (108900186): nuclear pore membrane glycoprotein 210 isoform X1 [K14314]
* ndc1 (108884207): nucleoporin NDC1 isoform X1 [K14315]
* pom121 (108893901): nuclear envelope pore membrane protein POM 121 [K14316]
* nup214 (108874004): LOW QUALITY PROTEIN: nuclear pore complex protein Nup214 [K14317]
* nup88 (108876130): LOW QUALITY PROTEIN: nucleoporin 88 [K14318]
* rangap1a (108877663): ran GTPase-activating protein 1a isoform X1 [K14319]
* rangap1b (108889111): LOW QUALITY PROTEIN: ran GTPase-activating protein 1b [K14319]
* aaas (108900213): aladin isoform X1 [K14320]
* nup42 (108877167): nucleoporin NUP42 isoform X1 [K14321]
* casc3 (108882395): protein CASC3 [K14323]
* 108887611: histone deacetylase complex subunit SAP18 [K14324]
* 108900598: histone deacetylase complex subunit SAP18 [K14324]
* 108886144: RNA-binding protein with serine-rich domain 1 [K14325]
* 108883653: regulator of nonsense transcripts 1 [K14326; EC 5.6.2.5, 5.6.2.3]
* 108902765: LOW QUALITY PROTEIN: regulator of nonsense transcripts 1 [K14326; EC 5.6.2.5, 5.6.2.3]
* upf2 (108895880): regulator of nonsense transcripts 2 isoform X1 [K14327]
* 108879929: LOW QUALITY PROTEIN: regulator of nonsense transcripts 3B-like [K14328]
* 108895420: regulator of nonsense transcripts 3B [K14328]
* upf3a (108901251): regulator of nonsense transcripts 3A isoform X1 [K14328]
* kpna5 (108876297): importin subunit alpha-6 [K15042]
* kpna6 (108900361): LOW QUALITY PROTEIN: importin subunit alpha-7 [K15042]
* 108875763: LOW QUALITY PROTEIN: importin subunit alpha-1 [K15043]
* kpna7 (108885370): importin subunit alpha-8 [K15043]
* kpna2 (108898652): importin subunit alpha-1 [K15043]
* tnpo3 (108892407): transportin-3 [K15436]
* cse1l (108886450): exportin-2 [K18423]
* xpo7 (108895967): LOW QUALITY PROTEIN: exportin-7 [K18460]
* ddx19b (108884059): LOW QUALITY PROTEIN: ATP-dependent RNA helicase DDX19B [K18655; EC 5.6.2.7]
* ddx19a (108889851): ATP-dependent RNA helicase DDX19A [K18655; EC 5.6.2.7]
* gle1 (108881625): mRNA export factor GLE1 [K18723]
* tnpo2b (108875641): transportin-2 [K18727]
* 108880441: transportin-2 isoform X1 [K18727]
* tnpo1 (108882727): LOW QUALITY PROTEIN: transportin-1 [K18752]
* ipo8 (108897506): importin-8 isoform X1 [K18755]
* ipo5 (108892895): importin-5 [K20222]
* ipo7 (108891463): importin-7 [K20223]
* ipo9 (108884108): importin-9 [K20224]
* tmem33 (108901507): transmembrane protein 33 [K20724]
* kpna4 (108900927): importin subunit alpha-3 [K23583]
* kpna3 (108901233): importin subunit alpha-4 [K23583]
* kpna1 (108881724): importin subunit alpha-5 [K23940]
* ahctf1 (108876953): protein ELYS [K25129]
* ipo11 (108882631): importin-11 [K25201]
* xpo4 (108902453): exportin-4 [K25203]
* xpo6 (108880966): exportin-6 [K25204]

The pathway described above: Nucleocytoplasmic transport - Lates calcarifer (barramundi perch)
KEGG pathway lcf03013
Class: Genetic Information Processing > Translation
